# Sulfur relay system - Catenibacterium mitsuokai
KEGG pathway cmit04122
Organism: Catenibacterium mitsuokai (Prokaryotes > Bacteria > other Bacillota > Catenibacterium)
Derived from the reference map by orthology, which does not show that the pathway is active here.
Class: Genetic Information Processing > Folding, sorting and degradation

Interactions and regulation (reference wiring, genes placed by orthology):
* NQ499_04030 [iscS] activates thiI.

Genes:
* NQ499_04030: cysteine desulfurase [K04487; EC 2.8.1.7]
* mnmA (NQ499_04080): tRNA 2-thiouridine(34) synthase MnmA [K00566; EC 2.8.1.13]
* moaA (NQ499_08620): GTP 3',8-cyclase MoaA [K03639; EC 4.1.99.22]
* moaC (NQ499_08615): cyclic pyranopterin monophosphate synthase MoaC [K03637; EC 4.6.1.17]
* thiI (NQ499_04035): tRNA 4-thiouridine(8) synthase ThiI [K03151; EC 2.8.1.4]
